Organism: Arabidopsis thaliana
Source: MapMan bin assignment (PLAZA 5.0)

Component EAF1 (2):
- AT3G24870 (Helicase/SANT-associated, DNA binding protein)
- AT3G24880 (Helicase/SANT-associated, DNA binding protein)

Component TRA1 (2):
- AT4G36080 (phosphotransferases/inositol or phosphatidylinositol kinase)
- AT2G17930 (Phosphatidylinositol 3- and 4-kinase family protein with FAT domain-containing protein)

MapMan bin: Chromatin organisation > post-translational histone modification > histone acetylation > NuA4 histone acetyltransferase complex > assembly platform
Identifier: 12.3.1.1.2
Parent bin: Chromatin organisation > post-translational histone modification > histone acetylation > NuA4 histone acetyltransferase complex
Child terms with annotated genes: Chromatin organisation > post-translational histone modification > histone acetylation > NuA4 histone acetyltransferase complex > assembly platform > platform component EAF1 (2); Chromatin organisation > post-translational histone modification > histone acetylation > NuA4 histone acetyltransferase complex > assembly platform > assembly platform component TRA1 (2)
